Organism: Hyphomicrobium facile. Proteins placed by automatic annotation (unreviewed entries).

Member: pyrroloquinoline-quinone synthase (EC 1.3.3.11). Genes: pqqC (SAMN04488557_3868, A0A1I7NW24)
  6-(2-amino-2-carboxyethyl)-7,8-dioxo-1,2,3,4,7,8-hexahydroquinoline-2,4-dicarboxylate + 3 O2 = pyrroloquinoline quinone + 2 H2O2 + 2 H2O + H(+) [RHEA:10692]
Member: PqqA peptide cyclase (EC 1.21.98.4). Genes: pqqE (SAMN04488557_3870, A0A1I7NW86)
  [PQQ precursor protein] + S-adenosyl-L-methionine = E-Y cross-linked-[PQQ precursor protein] + 5'-deoxyadenosine + L-methionine + H(+) [RHEA:56836]
Other members. Genes: SAMN04488557_0373 (A0A1I7MUW9), SAMN04488557_1183 (A0A1I7N3A6), SAMN04488557_3866 (A0A1I7NVX4), SAMN04488557_3869 (A0A1I7NVX6), pqqB (SAMN04488557_3867, A0A1I7NW01), SAMN04488557_3900 (A0A1I7NW98)

Pathway: pyrroloquinoline quinone biosynthesis (cofactor biosynthesis) in Hyphomicrobium facile.
